EMBL GEMs Porphyromonas catoniae ATCC 51270: Threonine and Lysine Metabolism
Organism: Porphyromonas catoniae ATCC 51270
9 reactions and 5 genes.
The model file names no subsystems; reactions are grouped by the subsystem or pathway that their identifiers have in BiGG, VMH, KEGG or MetaCyc, so a group may be only a fragment of its pathway.

reaction | equation | compartment | EC | gene rule | PMID
ASAD: Aspartate-semialdehyde dehydrogenase | L-Aspartate 4-semialdehyde + NADP+ + Phosphate ⇌ 4-Phospho-L-aspartate + H+ + NADPH | cytosol | 1.2.1.11 | WP_044168141.1 | -
ASPK: Aspartate kinase | L-Aspartate + ATP ⇌ 4-Phospho-L-aspartate + ADP | cytosol | 2.7.2.4 | WP_044169330.1 | -
ATHRDHr: L-allo-threonine dehydrogenase | L-Allo-threonine + NADP+ ⇌ L-2-Amino-3-oxobutanoate + H+ + NADPH | cytosol | 1.1.1.381 | WP_044168155.1 | -
DHDPS: Dihydrodipicolinate synthase | L-Aspartate 4-semialdehyde + Pyruvate → 2,3-Dihydrodipicolinate + H+ + 2 H2O | cytosol | - | WP_044169670.1 | -
DHDPRy: Dihydrodipicolinate reductase (NADPH) | 2,3-Dihydrodipicolinate + H+ + NADPH → NADP+ + 2,3,4,5-Tetrahydrodipicolinate | cytosol | 1.3.1.26 | WP_044168235.1 | -
THDPS: Tetrahydrodipicolinate succinylase | H2O + Succinyl-CoA + 2,3,4,5-Tetrahydrodipicolinate → CoA + N-Succinyl-2-L-amino-6-oxoheptanedioate | cytosol | 2.3.1.117 | - | -
SDPTA: Succinyldiaminopimelate transaminase | 2-Oxoglutarate + N-Succinyl-LL-2,6-diaminoheptanedioate ⇌ L-Glutamate + N-Succinyl-2-L-amino-6-oxoheptanedioate | cytosol | 2.6.1.17 | - | -
SDPDS: Succinyl-diaminopimelate desuccinylase | H2O + N-Succinyl-LL-2,6-diaminoheptanedioate → LL-2,6-Diaminoheptanedioate + Succinate | cytosol | 3.5.1.18 | - | -
DAPE: Diaminopimelate epimerase | LL-2,6-Diaminoheptanedioate ⇌ Meso-2,6-Diaminoheptanedioate | cytosol | 5.1.1.7 | - | -